Malonyl-CoA biosynthesis in Paramagnetospirillum marisnigri

Class: Lipid metabolism. Proteins placed by automatic annotation (unreviewed entries).

Sub-pathway: malonyl-CoA from acetyl-CoA
Step 1 of 1: biotin carboxylase (EC 6.3.4.14). Genes: A6A04_16845 (A0A178MR37)
  N(6)-biotinyl-L-lysyl-[protein] + hydrogencarbonate + ATP = N(6)-carboxybiotinyl-L-lysyl-[protein] + ADP + phosphate + H(+) [RHEA:13501]
Step 1 of 1: acetyl-CoA carboxytransferase (EC 2.1.3.15). Genes: accD (A6A04_02480, A0A178MNL9), accA (A6A04_00730, A0A178MRM9)
  N(6)-carboxybiotinyl-L-lysyl-[protein] + acetyl-CoA = N(6)-biotinyl-L-lysyl-[protein] + malonyl-CoA [RHEA:54728]
